MapMan bin: Protein modification > phosphorylation > TKL protein kinase superfamily > receptor-like protein kinase (RLCK-IV)
Species: Zea mays
Database: MapMan bin assignment (PLAZA 5.0)
Identifier: 18.4.1.34
Parent bin: Protein modification > phosphorylation > TKL protein kinase superfamily

Genes assigned to this bin (3):
- LOC100382341 (uncharacterized LOC100382341)
- LOC100285445 (uncharacterized LOC100285445)
- LOC103654107 (calmodulin-binding receptor-like cytoplasmic kinase 2)
